A KEGG organism pathway
Organism: Avibacterium paragallinarum (Prokaryotes > Bacteria > other Gammaproteobacteria > Avibacterium)
Genes are placed on KEGG's reference pathway by orthology. The organism may not use every step.

[Reaction sequence 1]
1. Acetyl-CoA <=> Acetyl phosphate. Acetyl-CoA + Orthophosphate <=> CoA + Acetyl phosphate (R00230, EC 2.3.1.8). Catalysed by phosphate acetyltransferase: EIA51_05750.
2. Acetyl phosphate <=> Acetate. ATP + Acetate <=> ADP + Acetyl phosphate (R00315, EC 2.7.2.1). Catalysed by acetate kinase: EIA51_05755.

Name of this pathway: Taurine and hypotaurine metabolism - Avibacterium paragallinarum
KEGG pathway apag00430
Class: Metabolism > Metabolism of other amino acids

[Modules complete in this genome]
  Phosphate acetyltransferase-acetate kinase pathway, acetyl-CoA => acetate (M00579)
